Glutathione biosynthesis in Escherichia coli 55989

Class: Sulfur metabolism. Proteins placed by automatic annotation (unreviewed entries).

Sub-pathway: glutathione from L-cysteine and L-glutamate
Step 2 of 2: glutathione synthase (EC 6.3.2.3). Genes: gshB (EC55989_3240, B7LFL0)
  gamma-L-glutamyl-L-cysteine + glycine + ATP = glutathione + ADP + phosphate + H(+) [RHEA:13557]
